Amino sugar and nucleotide sugar metabolism in Cupriavidus cauae
Subsystem of 2608999.3 (emmamglass/ProbioticsAndWomensHealth), a genome-scale metabolic model of Cupriavidus cauae. It holds 13 reactions and 17 genes.
The model file names no subsystems; reactions are grouped by the subsystem or pathway that their identifiers have in BiGG, VMH, KEGG or MetaCyc, so a group may be only a fragment of its pathway.
Identifiers like rme:Rmet_4592 are KEGG genes, often of other species, which seem to stand in for this genome's matching genes.

1. rxn07473, EC 1.1.1.305
   UDPglucuronate + NAD -> UDP-L-Ara4O + NADH + CO2  (cytosol)
   Genes: rme:Rmet_4592

2. rxn07474, EC 2.6.1.87, 2.6.1.92
   L-Glutamate + UDP-L-Ara4O <-> UDP-L-Ara4N + 2-Oxoglutarate  (cytosol)
   Genes: cox:E0W60_02125

3. rxn07475, EC 2.1.2.13
   10-Formyltetrahydrofolate + UDP-L-Ara4N <-> UDP-L-Ara4FN + Tetrahydrofolate + H+  (cytosol)
   Genes: rme:Rmet_4592

4. Udp-4-Deoxy-4-Formamido-L-Arabinose:Undecaprenyl-Phosphate 4-Deoxy-4-Formamido-L-Arabinosyltransferase, EC 2.4.2.-, 2.7.8.30
   Undecaprenylphosphate + H+ + UDP-L-Ara4FN <-> Undecaprenyl phosphate alpha-L-Ara4FN + UDP  (cytosol)
   Genes: dbr:Deba_2097 or rsn:RSPO_c02035 or cuh:BJN34_29860

5. UDP-N-acetylmuramate:NADP+ oxidoreductase, EC 1.1.1.158, 1.3.1.98
   NADP + UDP-MurNAc <-> NADPH + H+ + UDP-N-acetylglucosamine enolpyruvate  (cytosol)
   Genes: cgd:CR3_2250

6. UDP-N-acetylmuramate:NADP+ oxidoreductase, EC 1.1.1.158, 1.3.1.98
   UDP-MurNAc + NAD <-> NADH + H+ + UDP-N-acetylglucosamine enolpyruvate  (cytosol)
   Genes: cgd:CR3_2250

7. CDP-4-dehydro-3,6-dideoxy-D-glucose:NAD+ 3-oxydoreductase, EC 1.17.1.1
   CDP-4-dehydro-3,6-dideoxy-D-glucose + H2O + NAD <-> CDP-4-dehydro-6-deoxy-D-glucose + NADH + H+  (cytosol)
   Genes: cgd:CR3_3397 or atx:GCD22_00340 or cgd:CR3_2215

8. CDP-4-dehydro-3,6-dideoxy-D-glucose:NADP+ 3-oxydoreductase, EC 1.17.1.1
   H2O + NADP + CDP-4-dehydro-3,6-dideoxy-D-glucose <-> NADPH + H+ + CDP-4-dehydro-6-deoxy-D-glucose  (cytosol)
   Genes: cgd:CR3_3397 or atx:GCD22_00340 or cgd:CR3_2215

9. chitobiose N-acetylglucosaminohydrolase, EC 3.2.1.52
   Chitobiose + H2O <-> 2 N-Acetyl-beta-D-glucosamine  (cytosol)
   Genes: mrub:DEO27_011505 or cgd:CR3_1845 or aak:AA2016_0161

10. Phosphoglucosamine Mutase, EC 5.4.2.10
   D-Glucosamine phosphate <-> D-Glucosamine1-phosphate  (cytosol)
   Genes: cgd:CR3_1759

11. Glucosamine-1-Phosphate N-Acetyltransferase, EC 2.3.1.157
   Acetyl-CoA + D-Glucosamine1-phosphate -> CoA + H+ + N-Acetyl-D-glucosamine1-phosphate  (cytosol)
   Genes: cgd:CR3_0170

12. Udp-N-Acetylglucosamine Diphosphorylase, EC 2.7.7.23
   N-Acetyl-D-glucosamine1-phosphate + UTP <-> PPi + UDP-N-acetylglucosamine  (cytosol)
   Genes: cgd:CR3_0170

13. Phosphoenolpyruvate:Udp-N-Acetyl-D-Glucosamine 1-Carboxyvinyl-Transferase, EC 2.5.1.7
   UDP-N-acetylglucosamine + Phosphoenolpyruvate -> UDP-N-acetylglucosamine enolpyruvate + Phosphate  (cytosol)
   Genes: cgd:CR3_2527 or mpli:E1742_16830 or cgd:CR3_3973